Menaquinone biosynthesis in Senegalia massiliensis

Class: Quinol/quinone metabolism. Proteins placed by automatic annotation (unreviewed entries).

Other members. Genes: D3Z33_05980 (A0A845QXB1)
